Pathway: C5-Branched dibasic acid metabolism - Papaver somniferum (opium poppy)
KEGG pathway psom00660
Organism: Papaver somniferum (opium poppy) (Eukaryotes > Plants > Eudicots > Poppy family)
Projected from a reference pathway through KEGG orthologs, so not all of it need apply to this organism.
Class: Metabolism > Carbohydrate metabolism

Isoleucine biosynthesis, pyruvate => 2-oxobutanoate (module M00535, partly present)
1) Pyruvate => (R)-2-Methylmalate. Reaction R07399. No gene is listed for this step.
2) (R)-2-Methylmalate <=> 2-Methylmaleate. (R)-2-Methylmalate <=> 2-Methylmaleate + H2O (R03896, EC 4.2.1.35). Catalysed by 3-isopropylmalate/(R)-2-methylmalate dehydratase large subunit: 113318636, 113333669; 3-isopropylmalate/(R)-2-methylmalate dehydratase small subunit: 113349126, 113348238.
3) 2-Methylmaleate <=> D-erythro-3-Methylmalate. 2-Methylmaleate + H2O <=> D-erythro-3-Methylmalate (R03898, EC 4.2.1.35). Catalysed by 3-isopropylmalate/(R)-2-methylmalate dehydratase large subunit: 113318636, 113333669; 3-isopropylmalate/(R)-2-methylmalate dehydratase small subunit: 113349126, 113348238.
4) D-erythro-3-Methylmalate <=> 2-Oxobutanoate. 2-Oxobutanoate + CO2 + NADH + H+ <=> D-erythro-3-Methylmalate + NAD+ (R00994, EC 1.1.1.85). Catalysed by 3-isopropylmalate dehydrogenase: 113275641, 113277576, 113278329, 113290268.

Further reactions
- Pyruvate => (S)-2-Acetolactate. (S)-2-Acetolactate + CO2 <=> 2 Pyruvate (R00226, EC 2.2.1.6). Catalysed by acetolactate synthase I/II/III large subunit: 113276638, 113281531; acetolactate synthase I/III small subunit: 113314201, 113318485, 113329952.

Compounds on the reference map, across all species
Pyruvate; Acetyl-CoA; L-Glutamate; 2-Oxoglutarate; Acetate; Glyoxylate; Propanoyl-CoA; 2-Oxobutanoate; cis-Aconitate; Itaconate; Itaconyl-CoA; 4-Methylene-L-glutamate; (R)-Acetoin; (3S)-Citramalyl-CoA; 4-Methylene-L-glutamine; Mesaconate; 2-Methylmaleate; trans-Aconitate; (R)-2-Methylmalate; (S)-2-Methylmalate; 2-Hydroxyglutarate; Propanoyl phosphate; L-threo-3-Methylaspartate; (S)-2-Acetolactate; L-erythro-3-Methylmalyl-CoA; 2-Methylfumaryl-CoA; L-threo-3-Methylmalate; Methyloxaloacetate; D-threo-3-Methylmalate; D-erythro-3-Methylmalate; Parapyruvate; 4-Hydroxy-4-methylglutamate; 4-Methylene-2-oxoglutarate; 4-Methyl-L-glutamate; 2-Hydroxyparaconate

Related pathways
- Glycolysis / Gluconeogenesis; Citrate cycle (TCA cycle); Alanine, aspartate and glutamate metabolism; Valine, leucine and isoleucine biosynthesis; Pyruvate metabolism; Propanoate metabolism; Nicotinate and nicotinamide metabolism
